Organism: Zostera marina
Source: ZmarinaCyc enzyme list, placed on PMN pathways by enzyme name (computationally predicted pathway/genome database)

Steps:
1. D-glucopyranose 6-phosphate => 1D-myo-inositol 3-monophosphate (EC 5.5.1.4)
   enzyme: inositol-3-phosphate synthase, encoded by Zosma06g16910, Zosma03g33740
2. 1D-myo-inositol 3-monophosphate + H2O => myo-inositol + phosphate (EC 3.1.3.25)
   no enzyme is linked to this step in the database

Genes (2): Zosma06g16910, Zosma03g33740

Pathway name: myo-inositol biosynthesis

Identifier: PWY-2301
Pathway class: Cyclitol Biosynthesis
Evidence in the reference record: computational

Summary (from the reference record of this pathway):
Inositol is the generic name for 1,2,3,4,5,6-cyclohexanehexol. Epimerization of the six hydroxyl groups results in nine stereoisomers. myo-Inositol is the physiologically most common tereoisomer and is abundantly (but not universally) distributed throughout much of the biological system. myo-Inositol is an essential polyol in eukaryotes, where its phospholipid derivative phosphatidylinositol (PI) is an important constituent of phospholipid membranes. PI is also cleaved by phospholipase C to generate inositol phosphate (IP) and diacyglycerol, both of which are central cell signalling molecules. In prokaryotes inositol is not as widely spread as in eukaryotes. While it is commonly found in archaebacteria, where its derivatives serve an important role in osmotic protection at high temperatures [PMID 12220406], it is absent (or present in very low amounts) from most eubacteria, with the exception of the Actinomycetales group, which includes the streptomycetes, corynebacteria and mycobacteria. In these organisms a phosphorylated inositol is an intermediate in the synthesis of a major thiol called mycothiol [PMID 11544359]. Mycothiol is important in maintaining the redox balance in the cell, in protection from oxidative stress, and in cysteine storage. In addition, the corynebacteria and mycobacteria produce several cell wall lipoglycans from PI. In these compounds the lipid moieties which are attached to the PI act as anchors in the cell envelope. PI-containing molecules have been shown to be essential for growth of the fast-growing species Mycobacterium smegmatis, as mutants lacking PI synthase are not viable [PMID 10889206]. In most other eubacteria inositol compounds (small soluble molecules or lipids) are undetected or represent very minor components. Earlier work found that various strains of Escherichia coli, Salmonella enterica enterica serovar Typhimurium and Pseudomonas sp. did not contain any PI [PMID 4552305, 844323]. Later work discovered readily measurable amounts of PI and PI synthase in Pseudomonas syringae, Pantoea agglomerans, and Ice+ strains of Escherichia coli (these are strains that promote ice-nucleation) [PMID 1848220]. However, phosphatidylinositol in these Escherichia coli strains represents less than 0.01% of total phospholipid in the cells [PMID 1848220]. In all myo-inositol-producing organisms studied to date myo-inositol is produced via dephosphorylation of L-myo-inositol 1-phosphate, which is generated from glucose 6-phosphate in a rate-limiting step by L-myo-inositol 1-phosphate synthase (MIPS).
